Nucleotide excision repair - Venturia canescens
KEGG pathway vcan03420
Organism: Venturia canescens (Eukaryotes > Animals > Insects > Hymenoptera)
Derived from the reference map by orthology, which does not show that the pathway is active here.
Class: Genetic Information Processing > Replication and repair

[Genes]
* Roc1a (122414880): RING-box protein 1A [K03868; EC 2.3.2.32]
* Cul4 (122416147): cullin-4B isoform X1 [K10609]
* pic (122410013): DNA damage-binding protein 1 [K10610]
* Xpc (122407206): DNA repair protein complementing XP-C cells homolog [K10838]
* Rad23 (122416140): UV excision repair protein RAD23 homolog [K10839]
* 122409301: DNA excision repair protein ERCC-6-like [K10841]
* RpII215 (122410282): DNA-directed RNA polymerase II subunit RPB1 [K03006; EC 2.7.7.6]
* RpII140 (122407319): DNA-directed RNA polymerase II subunit RPB2 [K03010; EC 2.7.7.6]
* RpII33 (122409324): DNA-directed RNA polymerase II subunit RPB3 [K03011]
* Rpb5 (122413471): DNA-directed RNA polymerases I, II, and III subunit RPABC1 [K03013]
* RpII18 (122409246): DNA-directed RNA polymerases I, II, and III subunit RPABC2 [K03014]
* Rpb7 (122410739): DNA-directed RNA polymerase II subunit RPB7 [K03015]
* Rpb8 (122409389): DNA-directed RNA polymerases I, II, and III subunit RPABC3 isoform X1 [K03016]
* 122413945: DNA-directed RNA polymerase II subunit RPB9-like [K03017]
* 122419483: DNA-directed RNA polymerase II subunit RPB9-like [K03017]
* Rpb11 (122409508): DNA-directed RNA polymerase II subunit RPB11 [K03008]
* Polr2M (122413449): uncharacterized protein LOC122413449 [K21987]
* Cdk7 (122412794): cyclin-dependent kinase 7 [K02202; EC 2.7.11.22, 2.7.11.23]
* Mat1 (122410544): CDK-activating kinase assembly factor MAT1 [K10842]
* CycH (122418216): cyclin-H [K06634]
* hay (122406744): general transcription and DNA repair factor IIH helicase subunit XPB [K10843; EC 5.6.2.4]
* Xpd (122414756): general transcription and DNA repair factor IIH helicase subunit XPD [K10844; EC 5.6.2.3]
* Tfb1 (122416702): general transcription factor IIH subunit 1 isoform X1 [K03141]
* Ssl1 (122409012): general transcription factor IIH subunit 2 [K03142]
* Tfb4 (122406513): general transcription factor IIH subunit 3 [K03143]
* mrn (122415314): general transcription factor IIH subunit 4 [K03144]
* Xpac (122415062): DNA repair protein complementing XP-A cells homolog [K10847]
* RpA-70 (122419412): replication protein [K07466]
* RPA2 (122407639): replication protein [K10739]
* 122406833: uncharacterized protein LOC122406833 [K10740]
* mei-9 (122412570): DNA repair endonuclease XPF [K10848; EC 3.1.-.-]
* Ercc1 (122416083): DNA excision repair protein ERCC-1 isoform X1 [K10849]
* DNApol-delta (122406859): DNA polymerase delta catalytic subunit isoform X1 [K02327; EC 2.7.7.7]
* 122407434: DNA polymerase delta subunit 2-like [K02328]
* 122412011: DNA polymerase delta subunit 2-like [K02328]
* DNApol-epsilon255 (122410686): DNA polymerase epsilon catalytic subunit [K02324; EC 2.7.7.7]
* DNApol-epsilon58 (122409844): DNA polymerase epsilon subunit 2 [K02325; EC 2.7.7.7]
* Chrac-14 (122417015): DNA polymerase epsilon subunit 3 [K02326; EC 2.7.7.7]
* PolE4 (122415707): DNA polymerase epsilon subunit 4 [K03506; EC 2.7.7.7]
* PCNA (122410120): proliferating cell nuclear antigen [K04802]
* Gnf1 (122416844): replication factor [K10754]
